Taurine and hypotaurine metabolism - Ilumatobacter coccineus
KEGG pathway aym00430
Organism: Ilumatobacter coccineus (Prokaryotes > Bacteria > Actinomycetota > Ilumatobacter)
Projected from a reference pathway through KEGG orthologs, so not all of it need apply to this organism.
Only part of this genome's gene assignments is listed here.
Class: Metabolism > Metabolism of other amino acids

Reactions:
* L-Alanine <=> Pyruvate. L-Alanine + NAD+ + H2O <=> Pyruvate + Ammonia + NADH + H+ (R00396, EC 1.4.1.1). Catalysed by alanine dehydrogenase: ald (YM304_22440).
